# RNA polymerase - Myotis davidii (David's myotis)
KEGG pathway myd03020
Organism: Myotis davidii (David's myotis) (Eukaryotes > Animals > Mammals > Chiroptera)
Projected from a reference pathway through KEGG orthologs, so not all of it need apply to this organism.
Class: Genetic Information Processing > Transcription

[Genes]
* POLR1A (102766344): DNA-directed RNA polymerase I subunit RPA1 [K02999; EC 2.7.7.6]
* POLR1H (102753202): DNA-directed RNA polymerase I subunit RPA12 [K03000]
* POLR1B (102759761): DNA-directed RNA polymerase I subunit RPA2 [K03002; EC 2.7.7.6]
* POLR1F (102756375): DNA-directed RNA polymerase I subunit RPA43 [K03004]
* POLR1E (102753108): DNA-directed RNA polymerase I subunit RPA49 [K03005]
* POLR2A (102755359): RNA polymerase II subunit A [K03006; EC 2.7.7.6]
* POLR2J (102768098): RNA polymerase II subunit J [K03008]
* 102755915: DNA-directed RNA polymerases I, II, and III subunit RPABC4 [K03009]
* POLR2K (102768431): RNA polymerase II subunit K [K03009]
* 102758394: DNA-directed RNA polymerase II subunit RPB2-like [K03010; EC 2.7.7.6]
* 102760193: DNA-directed RNA polymerase II subunit RPB2-like [K03010; EC 2.7.7.6]
* POLR2B (102768887): RNA polymerase II subunit B [K03010; EC 2.7.7.6]
* POLR2C (102767709): RNA polymerase II subunit C [K03011]
* POLR2D (102768392): RNA polymerase II subunit D [K03012]
* POLR2E (102764259): RNA polymerase II subunit E [K03013]
* POLR2F (102764799): RNA polymerase II subunit F [K03014]
* POLR2G (102753168): RNA polymerase II subunit G [K03015]
* POLR2H (102769153): RNA polymerase II subunit H [K03016]
* POLR2I (102766441): RNA polymerase II subunit I [K03017]
* POLR3A (102761639): DNA-directed RNA polymerase III subunit RPC1 [K03018; EC 2.7.7.6]
* POLR3K (102771831): DNA-directed RNA polymerase III subunit RPC11 [K03019]
* POLR1D (102751549): DNA-directed RNA polymerases I and III subunit RPAC2 [K03020]
* 107181864: DNA-directed RNA polymerases I and III subunit RPAC2 [K03020]
* POLR3B (102772317): DNA-directed RNA polymerase III subunit RPC2 [K03021; EC 2.7.7.6]
* POLR3H (102757770): DNA-directed RNA polymerase III subunit RPC8 [K03022]
* POLR3C (102773533): DNA-directed RNA polymerase III subunit RPC3 [K03023]
* POLR3G (102765750): DNA-directed RNA polymerase III subunit RPC7 [K03024]
* POLR3GL (102771917): DNA-directed RNA polymerase III subunit RPC7 [K03024]
* 102760576: DNA-directed RNA polymerase III subunit RPC6 [K03025]
* POLR3F (102764415): DNA-directed RNA polymerase III subunit RPC6 [K03025]
* POLR3D (102754323): DNA-directed RNA polymerase III subunit RPC4 [K03026]
* POLR1C (102769474): DNA-directed RNA polymerases I and III subunit RPAC1 [K03027]
* POLR3E (102754190): DNA-directed RNA polymerase III subunit RPC5 [K14721]
* POLR2M (102755380): DNA-directed RNA polymerase II subunit GRINL1A [K21987]
* CRCP (102771368): DNA-directed RNA polymerase III subunit RPC9 [K25304]
* POLR1G (102752649): DNA-directed RNA polymerase I subunit RPA34 [K25436]
